Pathway: Taurine and hypotaurine metabolism - Streptomyces griseoaurantiacus
KEGG pathway sgrs00430
Organism: Streptomyces griseoaurantiacus (Prokaryotes > Bacteria > Actinomycetota > Streptomyces)
Derived from the reference map by orthology, which does not show that the pathway is active here.
Only part of this genome's gene assignments is listed here.
Class: Metabolism > Metabolism of other amino acids

## Reactions
Acetyl-CoA <=> Acetyl phosphate. Acetyl-CoA + Orthophosphate <=> CoA + Acetyl phosphate (R00230, EC 2.3.1.8). Catalysed by phosphate acetyltransferase: pta (V9K83_09565).
Taurine => 5-L-Glutamyl-taurine. (5-L-Glutamyl)-peptide + Taurine <=> Peptide + 5-L-Glutamyl-taurine (R01687, EC 2.3.2.2). Catalysed by gamma-glutamyltranspeptidase / glutathione hydrolase: V9K83_05775.
L-Alanine <=> Pyruvate. L-Alanine + NAD+ + H2O <=> Pyruvate + Ammonia + NADH + H+ (R00396, EC 1.4.1.1). Catalysed by alanine dehydrogenase: ald (V9K83_25840).

## Modules complete in this genome
Phosphate acetyltransferase-acetate kinase pathway, acetyl-CoA => acetate (M00579)
